L-threonine biosynthesis in Thalassovita taeanensis

Class: Amino-acid biosynthesis. Proteins placed by automatic annotation (unreviewed entries).

Sub-pathway: L-threonine from L-aspartate
Step 1 of 5: aspartate kinase (EC 2.7.2.4). Genes: SAMN04488092_10240 (A0A1H9A7Z2)
  L-aspartate + ATP = 4-phospho-L-aspartate + ADP [RHEA:23776]
Step 2 of 5: aspartate-semialdehyde dehydrogenase (EC 1.2.1.11). Genes: asd (SAMN04488092_102423, A0A1H9B8Y9)
  L-aspartate 4-semialdehyde + phosphate + NADP(+) = 4-phospho-L-aspartate + NADPH + H(+) [RHEA:24284]
Step 5 of 5: threonine synthase (EC 4.2.3.1). Genes: SAMN04488092_10253 (A0A1H9A9T8)
  O-phospho-L-homoserine + H2O = L-threonine + phosphate [RHEA:10840]

Not placed at a step:
Other members. Genes: SAMN04488092_11634 (A0A1H9JUD2)
